A KEGG organism pathway
Organism: Allomeiothermus silvanus (Prokaryotes > Bacteria > Deinococcota > Allomeiothermus)
Genes are placed on KEGG's reference pathway by orthology. The organism may not use every step.

## Reaction sequence 1
1) beta-D-Glucose 6-phosphate => D-Glucono-1,5-lactone 6-phosphate. beta-D-Glucose 6-phosphate + NADP+ <=> D-Glucono-1,5-lactone 6-phosphate + NADPH + H+ (R02736, EC 1.1.1.363, 1.1.1.49). Catalysed by glucose-6-phosphate 1-dehydrogenase: Mesil_2480, Mesil_3140. Alternatively: beta-D-Glucose 6-phosphate + NAD+ <=> D-Glucono-1,5-lactone 6-phosphate + NADH + H+ (R10907, EC 1.1.1.363). Catalysed by glucose-6-phosphate 1-dehydrogenase: Mesil_2480, Mesil_3140.
2) D-Glucono-1,5-lactone 6-phosphate => 6-Phospho-D-gluconate. D-Glucono-1,5-lactone 6-phosphate + H2O <=> 6-Phospho-D-gluconate (R02035, EC 3.1.1.31). Catalysed by 6-phosphogluconolactonase: Mesil_2481.
3) 6-Phospho-D-gluconate => D-Ribulose 5-phosphate. 6-Phospho-D-gluconate + NADP+ <=> D-Ribulose 5-phosphate + CO2 + NADPH + H+ (R01528, EC 1.1.1.44). Catalysed by 6-phosphogluconate dehydrogenase: Mesil_2478. Alternatively: 6-Phospho-D-gluconate + NAD+ <=> D-Ribulose 5-phosphate + CO2 + NADH + H+ (R10221, EC 1.1.1.343). Catalysed by 6-phosphogluconate dehydrogenase: Mesil_2478.
4) D-Ribulose 5-phosphate <=> D-Xylulose 5-phosphate (R01529, EC 5.1.3.1). Catalysed by ribulose-phosphate 3-epimerase: Mesil_2075, Mesil_3251.
5) From the product of step 3: D-Ribulose 5-phosphate <=> D-Ribose 5-phosphate. D-Ribose 5-phosphate <=> D-Ribulose 5-phosphate (R01056, EC 5.3.1.6). Catalysed by ribose 5-phosphate isomerase A: Mesil_1813.
6) D-Ribose 5-phosphate + D-Xylulose 5-phosphate <=> Sedoheptulose 7-phosphate + D-Glyceraldehyde 3-phosphate. Sedoheptulose 7-phosphate + D-Glyceraldehyde 3-phosphate <=> D-Ribose 5-phosphate + D-Xylulose 5-phosphate (R01641, EC 2.2.1.1). Catalysed by transketolase: Mesil_2023, Mesil_3263.
7) Sedoheptulose 7-phosphate + D-Glyceraldehyde 3-phosphate <=> D-Erythrose 4-phosphate + D-Fructose 6-phosphate (R08575, EC 2.2.1.2). Catalysed by transaldolase: Mesil_1103, Mesil_2037.
8) D-Erythrose 4-phosphate + D-Xylulose 5-phosphate <=> D-Fructose 6-phosphate + D-Glyceraldehyde 3-phosphate. D-Fructose 6-phosphate + D-Glyceraldehyde 3-phosphate <=> D-Erythrose 4-phosphate + D-Xylulose 5-phosphate (R01067, EC 2.2.1.1). Catalysed by transketolase: Mesil_2023, Mesil_3263.
9) D-Fructose 6-phosphate <=> alpha-D-Glucose 6-phosphate. alpha-D-Glucose 6-phosphate <=> D-Fructose 6-phosphate (R13199, EC 5.3.1.9). Catalysed by glucose-6-phosphate isomerase: Mesil_0617.
10) alpha-D-Glucose 6-phosphate <=> beta-D-Glucose 6-phosphate (R02739, EC 5.3.1.9). Catalysed by glucose-6-phosphate isomerase: Mesil_0617.

## Reaction sequence 2 (genes listed for only part of it)
1) D-Ribulose 5-phosphate + Formaldehyde <=> D-arabino-Hex-3-ulose 6-phosphate. Reaction R05338. No gene is listed for this step.
2) D-arabino-Hex-3-ulose 6-phosphate <=> D-Fructose 6-phosphate (R05339, EC 5.3.1.27). Catalysed by 6-phospho-3-hexuloisomerase: Mesil_3056.
3) D-Fructose 6-phosphate => D-Fructose 1,6-bisphosphate. ATP + D-Fructose 6-phosphate <=> ADP + D-Fructose 1,6-bisphosphate (R00756, EC 2.7.1.11). Catalysed by 6-phosphofructokinase 1: Mesil_0169, Mesil_3101.
4) D-Fructose 1,6-bisphosphate <=> D-Glyceraldehyde 3-phosphate. D-Fructose 1,6-bisphosphate <=> Glycerone phosphate + D-Glyceraldehyde 3-phosphate (R01068, EC 4.1.2.13). Catalysed by fructose-bisphosphate aldolase, class II: Mesil_0759, Mesil_3250.

## Further reactions
* D-Ribose 5-phosphate <=> 5-Phospho-alpha-D-ribose 1-diphosphate. ATP + D-Ribose 5-phosphate <=> AMP + 5-Phospho-alpha-D-ribose 1-diphosphate (R01049, EC 2.7.6.1). Catalysed by ribose-phosphate pyrophosphokinase: Mesil_0764, Mesil_2735.
* D-Fructose 1,6-bisphosphate => D-Fructose 6-phosphate. D-Fructose 1,6-bisphosphate + H2O <=> D-Fructose 6-phosphate + Orthophosphate (R00762, EC 3.1.3.11). Catalysed by fructose-1,6-bisphosphatase II: Mesil_2164, Mesil_3256.
* alpha-D-Glucose 6-phosphate <=> beta-D-Fructose 6-phosphate (R02740, EC 5.3.1.9). Catalysed by glucose-6-phosphate isomerase: Mesil_0617.
* D-Gluconic acid => 6-Phospho-D-gluconate. ATP + D-Gluconic acid <=> ADP + 6-Phospho-D-gluconate (R01737, EC 2.7.1.12). Catalysed by gluconokinase: Mesil_0983.
* D-Glycerate => 2-Phospho-D-glycerate. D-Glycerate + ATP <=> 2-Phospho-D-glycerate + ADP (R08572, EC 2.7.1.165). Catalysed by glycerate 2-kinase: Mesil_1425.
* D-Ribose <=> D-Ribose 5-phosphate. ATP + D-Ribose <=> ADP + D-Ribose 5-phosphate (R01051, EC 2.7.1.15). Catalysed by ribokinase: Mesil_0220, Mesil_2001, Mesil_2615.
* alpha-D-Ribose 1-phosphate <=> D-Ribose 5-phosphate (R01057, EC 5.4.2.2, 5.4.2.7). Catalysed by phosphoglucomutase: Mesil_0294; phosphopentomutase: Mesil_0150.
* 2-Deoxy-D-ribose 1-phosphate <=> 2-Deoxy-D-ribose 5-phosphate (R02749, EC 5.4.2.7). Catalysed by phosphopentomutase: Mesil_0150.
* 2-Deoxy-D-ribose 5-phosphate <=> D-Glyceraldehyde 3-phosphate. 2-Deoxy-D-ribose 5-phosphate <=> D-Glyceraldehyde 3-phosphate + Acetaldehyde (R01066, EC 4.1.2.4). Catalysed by deoxyribose-phosphate aldolase: Mesil_2600, Mesil_2961.
* Deoxyribose <=> 2-Deoxy-D-ribose 5-phosphate. 2-Deoxy-D-ribose 5-phosphate + ADP <=> Deoxyribose + ATP (R02750, EC 2.7.1.15). Catalysed by ribokinase: Mesil_0220, Mesil_2001, Mesil_2615.

## Compounds on the reference map, across all species
Pyruvate; D-Glucose; D-Fructose 6-phosphate; D-Ribose 5-phosphate; D-Glyceraldehyde 3-phosphate; 5-Phospho-alpha-D-ribose 1-diphosphate; D-Ribose; 3-Phospho-D-glycerate; D-Glucono-1,5-lactone; D-Ribulose 5-phosphate; 2-Dehydro-3-deoxy-D-gluconate; beta-D-Glucose; D-Xylulose 5-phosphate; D-Gluconic acid; D-Glycerate; D-Erythrose 4-phosphate; 6-Phospho-D-gluconate; D-Fructose 1,6-bisphosphate; D-Glyceraldehyde; alpha-D-Ribose 1-phosphate; 2-Phospho-D-glycerate; alpha-D-Glucose 6-phosphate; 2-Deoxy-D-ribose 1-phosphate; 2-Deoxy-D-ribose 5-phosphate; D-Ribose 1,5-bisphosphate; beta-D-Glucose 6-phosphate; D-Ribulose 1,5-bisphosphate; 6-Phospho-2-dehydro-D-gluconate; D-Glucono-1,5-lactone 6-phosphate; Deoxyribose; Sedoheptulose; 2-Amino-2-deoxy-D-gluconate; 2-Dehydro-3-deoxy-6-phospho-D-gluconate; Sedoheptulose 7-phosphate; D-arabino-Hex-3-ulose 6-phosphate; 2-Keto-D-gluconic acid; D-Glucosaminate-6-phosphate

This pathway is Pentose phosphate pathway - Allomeiothermus silvanus.
KEGG pathway msv00030
Class: Metabolism > Carbohydrate metabolism

The pentose phosphate pathway is a process of glucose turnover that produces NADPH as reducing equivalents and pentoses as essential parts of nucleotides. There are two different phases in the pathway. One is irreversible oxidative phase in which glucose-6P is converted to ribulose-5P by oxidative decarboxylation, and NADPH is generated. The other is reversible non-oxidative phase in which phosphorylated sugars are interconverted to generate xylulose-5P, ribulose-5P, and ribose-5P. Phosphoribosyl pyrophosphate (PRPP) formed from ribose-5P is an activated compound used in the biosynthesis of histidine and purine/pyrimidine nucleotides. This pathway map also shows the Entner-Doudoroff pathway where 6-P-gluconate is dehydrated and then cleaved into pyruvate and glyceraldehyde-3P.

## Modules complete in this genome
* Pentose phosphate pathway (Pentose phosphate cycle) (M00004)
* PRPP biosynthesis, ribose-5P => PRPP (M00005)
* Pentose phosphate pathway, oxidative phase, glucose-6P => ribulose-5P (M00006)
* Pentose phosphate pathway, non-oxidative phase, fructose-6P => ribose-5P (M00007)

## Related pathways
* Glycolysis / Gluconeogenesis; Pentose and glucuronate interconversions; Galactose metabolism; Purine metabolism; Pyrimidine metabolism; Histidine metabolism; Glyoxylate and dicarboxylate metabolism; Vitamin B6 metabolism
